Secondary metabolism > terpenoids > methylerythritol phosphate (MEP) pathway > 4-diphosphocytidyl-2-C-methyl-D-erythritol kinase
Arabidopsis thaliana, MapMan bin assignment (PLAZA 5.0)

Identifier: 9.1.2.5
Parent bin: Secondary metabolism > terpenoids > methylerythritol phosphate (MEP) pathway

Genes assigned to this bin (1):
- CDPMEK (4-(cytidine 5'-phospho)-2-C-methyl-D-erithritol kinase)
